Sulfate assimilation in Coleophoma cylindrospora

Class: Sulfur metabolism. Proteins placed by automatic annotation (unreviewed entries).

Member: sulfate adenylyltransferase (EC 2.7.7.4); adenylyl-sulfate kinase (EC 2.7.1.25). Genes: MET3 (BP6252_05737, A0A3D8RUZ8)
  sulfate + ATP + H(+) = adenosine 5'-phosphosulfate + diphosphate [RHEA:18133]
  adenosine 5'-phosphosulfate + ATP = 3'-phosphoadenylyl sulfate + ADP + H(+) [RHEA:24152]
